Pathway: Polyketide sugar unit biosynthesis - Brachyspira intermedia
KEGG pathway bip00523
Organism: Brachyspira intermedia (Prokaryotes > Bacteria > Spirochaetota > Brachyspira)
Projected from a reference pathway through KEGG orthologs, so not all of it need apply to this organism.
Class: Metabolism > Metabolism of terpenoids and polyketides

dTDP-L-Rha biosynthesis, Glc-1P => dTDP-L-Rha (module M00793, complete in this genome)
1) D-Glucose 1-phosphate => dTDP-glucose. dTTP + D-Glucose 1-phosphate <=> Diphosphate + dTDP-glucose (R02328, EC 2.7.7.24). Catalysed by glucose-1-phosphate thymidylyltransferase: Bint_2446.
2) dTDP-glucose => dTDP-4-oxo-6-deoxy-D-glucose. dTDP-glucose <=> dTDP-4-oxo-6-deoxy-D-glucose + H2O (R06513, EC 4.2.1.46). Catalysed by dTDP-glucose 4,6-dehydratase: rfbB (Bint_1722).
3) dTDP-4-oxo-6-deoxy-D-glucose <=> dTDP-4-dehydro-beta-L-rhamnose (R06514, EC 5.1.3.13). Catalysed by dTDP-4-dehydrorhamnose 3,5-epimerase: rfbC (Bint_1727).
4) dTDP-4-dehydro-beta-L-rhamnose => dTDP-L-rhamnose. dTDP-L-rhamnose + NADP+ <=> dTDP-4-dehydro-beta-L-rhamnose + NADPH + H+ (R02777, EC 1.1.1.133). Catalysed by dTDP-4-dehydrorhamnose reductase: rfbD (Bint_1726).

Modules complete in this genome
  dTDP-L-Rha biosynthesis, Glc-1P => dTDP-L-Rha (M00793)
